Citrate cycle (TCA cycle) - Pseudoduganella chitinolytica
KEGG pathway tct00020
Organism: Pseudoduganella chitinolytica (Prokaryotes > Bacteria > Betaproteobacteria > Pseudoduganella)
Genes are placed on KEGG's reference pathway by orthology. The organism may not use every step.
Class: Metabolism > Carbohydrate metabolism

The citrate cycle (TCA cycle, Krebs cycle) is an important aerobic pathway for the final steps of the oxidation of carbohydrates and fatty acids. The cycle starts with acetyl-CoA, the activated form of acetate, derived from glycolysis and pyruvate oxidation for carbohydrates and from beta oxidation of fatty acids. The two-carbon acetyl group in acetyl-CoA is transferred to the four-carbon compound of oxaloacetate to form the six-carbon compound of citrate. In a series of reactions two carbons in citrate are oxidized to CO2 and the reaction pathway supplies NADH for use in the oxidative phosphorylation and other metabolic processes. The pathway also supplies important precursor metabolites including 2-oxoglutarate. At the end of the cycle the remaining four-carbon part is transformed back to oxaloacetate. According to the genome sequence data, many organisms seem to lack genes for the full cycle, but contain genes for specific segments.

## Citrate cycle (TCA cycle, Krebs cycle) (module M00009, complete in this genome)
(1) Acetyl-CoA + Oxaloacetate <=> Citrate. Citrate + CoA <=> Acetyl-CoA + H2O + Oxaloacetate (R00351, EC 2.3.3.1, 2.3.3.5). Catalysed by citrate synthase: gltA (PX653_01415); 2-methylcitrate synthase: prpC (PX653_12995).
(2) Citrate <=> Isocitrate. Citrate <=> cis-Aconitate + H2O (R01325, EC 4.2.1.3). Catalysed by aconitate hydratase: acnA (PX653_01365). Then: Isocitrate <=> cis-Aconitate + H2O (R01900, EC 4.2.1.3). Catalysed by aconitate hydratase: acnA. Alternatively: Citrate <=> Isocitrate (R01324, EC 4.2.1.3). Catalysed by aconitate hydratase: acnA.
(3) Isocitrate => 2-Oxoglutarate. Isocitrate + NADP+ <=> Oxalosuccinate + NADPH + H+ (R01899, EC 1.1.1.42). Catalysed by isocitrate dehydrogenase: icd (PX653_13095), PX653_13105. Then: Oxalosuccinate <=> 2-Oxoglutarate + CO2 (R00268, EC 1.1.1.42). Catalysed by isocitrate dehydrogenase: icd, PX653_13105. Alternatively: Isocitrate + NADP+ <=> 2-Oxoglutarate + CO2 + NADPH + H+ (R00267, EC 1.1.1.42). Catalysed by isocitrate dehydrogenase: icd, PX653_13105.
(4) 2-Oxoglutarate + Enzyme N6-(lipoyl)lysine => [Dihydrolipoyllysine-residue succinyltransferase] S-succinyldihydrolipoyllysine. 2-Oxoglutarate + Thiamin diphosphate <=> 3-Carboxy-1-hydroxypropyl-ThPP + CO2 (R00621, EC 1.2.4.2). Catalysed by 2-oxoglutarate dehydrogenase E1 component: PX653_01495. Then: 3-Carboxy-1-hydroxypropyl-ThPP + Enzyme N6-(lipoyl)lysine <=> [Dihydrolipoyllysine-residue succinyltransferase] S-succinyldihydrolipoyllysine + Thiamin diphosphate (R03316, EC 1.2.4.2). Catalysed by 2-oxoglutarate dehydrogenase E1 component: PX653_01495. Alternatively: 2-Oxoglutarate + Enzyme N6-(lipoyl)lysine <=> [Dihydrolipoyllysine-residue succinyltransferase] S-succinyldihydrolipoyllysine + CO2 (R01700, EC 1.2.4.2). Catalysed by 2-oxoglutarate dehydrogenase E1 component: PX653_01495.
(5) [Dihydrolipoyllysine-residue succinyltransferase] S-succinyldihydrolipoyllysine <=> Succinyl-CoA + Enzyme N6-(dihydrolipoyl)lysine. Succinyl-CoA + Enzyme N6-(dihydrolipoyl)lysine <=> CoA + [Dihydrolipoyllysine-residue succinyltransferase] S-succinyldihydrolipoyllysine (R02570, EC 2.3.1.61). Catalysed by 2-oxoglutarate dehydrogenase E2 component (dihydrolipoamide succinyltransferase): odhB (PX653_01500).
(6) Enzyme N6-(dihydrolipoyl)lysine <=> Enzyme N6-(lipoyl)lysine. Enzyme N6-(dihydrolipoyl)lysine + NAD+ <=> Enzyme N6-(lipoyl)lysine + NADH + H+ (R07618, EC 1.8.1.4). Catalysed by dihydrolipoyl dehydrogenase: lpdA (PX653_01510), PX653_22475, lpdA (PX653_27390).
(7) Succinyl-CoA <=> Succinate. ATP + Succinate + CoA <=> ADP + Orthophosphate + Succinyl-CoA (R00405, EC 6.2.1.5). Catalysed by succinyl-CoA synthetase alpha subunit: sucD (PX653_18520); succinyl-CoA synthetase beta subunit: sucC (PX653_18525). Alternatively: Succinyl-CoA + Acetate <=> Acetyl-CoA + Succinate (R10343, EC 2.8.3.18). Catalysed by succinyl-CoA:acetate CoA-transferase: PX653_01315.
(8) Succinate <=> Fumarate. Quinone + Succinate <=> Hydroquinone + Fumarate (R02164, EC 1.3.5.1). Catalysed by succinate dehydrogenase flavoprotein subunit: sdhA (PX653_01400); succinate dehydrogenase iron-sulfur subunit: PX653_01405; succinate dehydrogenase cytochrome b subunit: sdhC (PX653_01390); succinate dehydrogenase membrane anchor subunit: sdhD (PX653_01395).
(9) Fumarate <=> (S)-Malate. (S)-Malate <=> Fumarate + H2O (R01082, EC 4.2.1.2). Catalysed by fumarate hydratase, class I: PX653_14595; fumarate hydratase, class II: fumC (PX653_13945).
(10) (S)-Malate <=> Oxaloacetate. (S)-Malate + NAD+ <=> Oxaloacetate + NADH + H+ (R00342, EC 1.1.1.37). Catalysed by malate dehydrogenase: PX653_01380.

## Pyruvate oxidation, pyruvate => acetyl-CoA (module M00307, complete in this genome)
(1) Pyruvate + Thiamin diphosphate => 2-(alpha-Hydroxyethyl)thiamine diphosphate. Pyruvate + Thiamin diphosphate <=> 2-(alpha-Hydroxyethyl)thiamine diphosphate + CO2 (R00014, EC 1.2.4.1). Catalysed by pyruvate dehydrogenase E1 component: aceE (PX653_27380).
(2) 2-(alpha-Hydroxyethyl)thiamine diphosphate + Enzyme N6-(lipoyl)lysine <=> [Dihydrolipoyllysine-residue acetyltransferase] S-acetyldihydrolipoyllysine + Thiamin diphosphate (R03270, EC 1.2.4.1). Catalysed by pyruvate dehydrogenase E1 component: aceE.
(3) [Dihydrolipoyllysine-residue acetyltransferase] S-acetyldihydrolipoyllysine <=> Acetyl-CoA + Enzyme N6-(dihydrolipoyl)lysine. Acetyl-CoA + Enzyme N6-(dihydrolipoyl)lysine <=> CoA + [Dihydrolipoyllysine-residue acetyltransferase] S-acetyldihydrolipoyllysine (R02569, EC 2.3.1.12). Catalysed by pyruvate dehydrogenase E2 component (dihydrolipoyllysine-residue acetyltransferase): aceF (PX653_27385).
* Alternative to steps 1-3: Pyruvate => Acetyl-CoA. Pyruvate + CoA + NAD+ <=> Acetyl-CoA + CO2 + NADH + H+ (R00209, EC 1.2.1.104). Catalysed by pyruvate dehydrogenase E1 component: aceE; dihydrolipoyl dehydrogenase: lpdA, PX653_22475; pyruvate dehydrogenase E2 component (dihydrolipoyllysine-residue acetyltransferase): aceF.
(4) Enzyme N6-(dihydrolipoyl)lysine <=> Enzyme N6-(lipoyl)lysine. Reaction R07618 (lpdA, PX653_22475), as in step 6 of module M00009.

## Further reactions
* Oxaloacetate => Phosphoenolpyruvate. GTP + Oxaloacetate <=> GDP + Phosphoenolpyruvate + CO2 (R00431, EC 4.1.1.32). Catalysed by phosphoenolpyruvate carboxykinase (GTP): PX653_22660.
* Oxaloacetate => Phosphoenolpyruvate. ITP + Oxaloacetate <=> IDP + Phosphoenolpyruvate + CO2 (R00726, EC 4.1.1.32). Catalysed by phosphoenolpyruvate carboxykinase (GTP): PX653_22660.

## Compounds on the reference map, across all species
Pyruvate; Acetyl-CoA; 2-Oxoglutarate; Oxaloacetate; Succinate; Thiamin diphosphate; Phosphoenolpyruvate; Succinyl-CoA; Fumarate; (S)-Malate; Citrate; Isocitrate; cis-Aconitate; 2-(alpha-Hydroxyethyl)thiamine diphosphate; Oxalosuccinate; 3-Carboxy-1-hydroxypropyl-ThPP; Enzyme N6-(lipoyl)lysine; Enzyme N6-(dihydrolipoyl)lysine; [Dihydrolipoyllysine-residue succinyltransferase] S-succinyldihydrolipoyllysine; [Dihydrolipoyllysine-residue acetyltransferase] S-acetyldihydrolipoyllysine

## Modules complete in this genome
* Citrate cycle, first carbon oxidation, oxaloacetate => 2-oxoglutarate (M00010)
* Citrate cycle, second carbon oxidation, 2-oxoglutarate => oxaloacetate (M00011)
* Gluconeogenesis, oxaloacetate => fructose-6P (M00003)
* Citrate cycle (TCA cycle, Krebs cycle) (M00009)
* Pyruvate oxidation, pyruvate => acetyl-CoA (M00307)
* Methylcitrate cycle (M00982)

## Related pathways
* Glycolysis / Gluconeogenesis; Ascorbate and aldarate metabolism; Fatty acid biosynthesis; Fatty acid degradation; Oxidative phosphorylation; Arginine biosynthesis; Alanine, aspartate and glutamate metabolism; Valine, leucine and isoleucine degradation; Tyrosine metabolism; D-Amino acid metabolism; Glyoxylate and dicarboxylate metabolism
